# Medtr2g099050 targets

Organism: Medicago truncatula
Source: PlantRegMap
Method: promoter motif matches that lie in conserved elements or pass the FunTFBS conservation filter

Targets with a functional binding site (FunTFBS) (21):
Medtr5g081150, Medtr4g069850, Medtr3g092220, Medtr4g044165, Medtr3g099380, Medtr3g113900, Medtr4g086165, Medtr3g028540, Medtr3g069400, Medtr5g016510, Medtr4g070860, Medtr4g123670, Medtr4g134920, Medtr4g126930, Medtr4g094208, Medtr4g094240, Medtr6g015975, Medtr3g116440, Medtr5g006530, Medtr2g015050, Medtr5g064120

Targets with a motif in a conserved element (97):
Medtr4g007710, Medtr3g092140, Medtr7g103580, Medtr1g017350, Medtr3g028340, Medtr6g034180, Medtr7g113670, Medtr3g103260, Medtr1g076470, Medtr3g105550, Medtr4g084500, Medtr1g051245, Medtr5g035360, Medtr8g011110, Medtr8g009760, Medtr4g082980, Medtr2g090900, Medtr2g087100, Medtr7g080980, Medtr1g100733, Medtr3g109985, Medtr4g086220, Medtr5g020540, Medtr1g087040, Medtr8g086410,
Medtr6g037500, Medtr8g070890, Medtr4g103290, Medtr4g133690, Medtr2g013180, Medtr1g033080, Medtr6g086330, Medtr3g098450, Medtr1g017890, Medtr2g450080, Medtr4g079500, Medtr1g108370, Medtr1g019400, Medtr7g005940, Medtr5g018690, Medtr1g008740, Medtr7g087500, Medtr6g012680, Medtr1g018640, Medtr5g015580, Medtr3g109320, Medtr7g089210, Medtr3g110008, Medtr6g465990, Medtr4g133952,
Medtr7g092875, Medtr4g046677, Medtr1g081920, Medtr8g072000, Medtr4g085630, Medtr5g054550, Medtr5g026440, Medtr1g016850, Medtr3g107520, Medtr4g045853, Medtr4g055633, Medtr1g116947, Medtr3g047190, Medtr3g101350, Medtr1g028450, Medtr0221s0020, Medtr3g117120, Medtr2g027870, Medtr1g017950, Medtr8g464830, Medtr7g089950, Medtr5g023610, Medtr7g105100, Medtr4g103840, Medtr6g014840,
Medtr4g093835, Medtr6g017260, Medtr7g095060, Medtr4g094998, Medtr8g096340, Medtr8g066450, Medtr1g059690, Medtr8g069350, Medtr1g021570, Medtr5g092945, Medtr4g096980, Medtr0082s0040, Medtr7g011695, Medtr7g005500, Medtr6g037560, Medtr7g012030, Medtr3g077490, Medtr8g107420, Medtr7g033930, Medtr1g110870, Medtr6g046330, Medtr4g078525
